Molybdopterin biosynthesis in Anoxybacter fermentans DY22613

Genome GCF_003991135.1 (Clostridia); 7 of 12 orthologous groups present.

- ModA, ABC-type molybdate transport system, periplasmic component (COG0725): BBF96_RS01095 (WP_127015436.1, 262 aa)
- ModB, ABC-type molybdate transport system, permease component (COG4149): BBF96_RS01100 (WP_127015437.1, 220 aa)
- MoaA, GTP 3',8-cyclase MoaA (COG2896; EC 4.1.99.22): BBF96_RS07820 (WP_127016618.1, 323 aa)
- MoaC, Molybdenum cofactor biosynthesis enzyme MoaC (COG0315; EC 4.6.1.17): BBF96_RS00415 (WP_127015333.1, 160 aa)
- MobA, Molybdopterin-guanine dinucleotide biosynthesis protein A (COG0746; EC 2.7.7.77): BBF96_RS05465 (WP_127016211.1, 88 aa)
- MoeA, Molybdopterin Mo-transferase (COG0303; EC 2.10.1.1): BBF96_RS15360 (WP_127017948.1, 340 aa)
- MoaB, Molybdopterin adenylyltransferase MoaB/MogA (COG0521; EC 2.7.7.75): BBF96_RS00430 (WP_127015336.1, 163 aa)
Not found in this genome: ModC (COG4148), MoaE (COG0314), MoaD (COG1977), MobB (COG1763), ThiF (COG0476)
